Pentose and glucuronate interconversion in Bradyrhizobium cytisi

Class: Carbohydrate metabolism. Proteins placed by automatic annotation (unreviewed entries).

Member: mannonate dehydratase (EC 4.2.1.8). Genes: uxuA (FXB38_04165, A0A5S4XD13)
  D-mannonate = 2-dehydro-3-deoxy-D-gluconate + H2O [RHEA:20097]
